Pseudomonas nicosulfuronedens S14 (Dengtongchu/Genome-metabolic-model): Murein Recycling
Organism: Pseudomonas nicosulfuronedens
35 reactions and 35 genes.
The model file names no subsystems; reactions are grouped by the subsystem or pathway that their identifiers have in BiGG, VMH, KEGG or MetaCyc, so a group may be only a fragment of its pathway.

reaction | equation | compartment | EC | gene rule | PMID
ALAALAD: D-alanine-D-alanine dipeptidase | D-Alanyl-D-alanine + H2O => 2 D-Alanine | cytosol | 3.4.13.22 | NODE_6_length_421835_cov_42_250197_367 | -
ALAALAD_1: D alanine D alanine dipeptidase | D-Alanyl-D-alanine + H2O => 2 D-Alanine | periplasm | 3.4.13.22 | NODE_3_length_709285_cov_42_703173_572 | -
LALGP: L-alanyl-gamma-L-glutamate peptidase | L-alanine-L-glutamate + H2O => L-Alanine + L-Glutamate | cytosol | 3.4.13.18 | NODE_7_length_319755_cov_42_282197_13 or NODE_8_length_224029_cov_42_417701_74 | -
MDDEP2pp: Murein D,D-endopeptidase (murein3px4p) (periplasm) | H2O + Two disacharide linked murein units, tripeptide crosslinked tetrapeptide (A2pm->D-ala) (middle of chain) => Two linked disacharide tetrapeptide and tripeptide murein units (uncrosslinked, middle of chain) | periplasm | - | NODE_1_length_875225_cov_42_562440_741 or NODE_2_length_738414_cov_42_341736_2 or NODE_4_length_586607_cov_42_502454_441 or NODE_5_length_437881_cov_41_577754_346 or NODE_8_length_224029_cov_42_417701_102 | -
MLTGY2pp: Murein lytic transglycosylase (murein4p3p) (periplasm) | Two linked disacharide tetrapeptide and tripeptide murein units (uncrosslinked, middle of chain) => N-Acetyl-D-glucosamine(anhydrous)N-Acetylmuramyl-tripeptide + N-Acetyl-D-glucosamine(anhydrous)N-Acetylmuramyl-tetrapeptide | periplasm | - | NODE_1_length_875225_cov_42_562440_141 or NODE_5_length_437881_cov_41_577754_186 or NODE_5_length_437881_cov_41_577754_258 or NODE_6_length_421835_cov_42_250197_361 or NODE_8_length_224029_cov_42_417701_131 or NODE_8_length_224029_cov_42_417701_184 or NODE_9_length_189331_cov_42_463098_114 | -
AGM3PApp: N-Acetyl-D-glucosamine(anhydrous)N-Acetylmuramyl-tripeptide amidase (periplasm) | N-Acetyl-D-glucosamine(anhydrous)N-Acetylmuramyl-tripeptide + H2O => L-alanine-D-glutamate-meso-2,6-diaminoheptanedioate + N-Acetyl-D-glucosamine(anhydrous)N-Acetylmuramic acid | periplasm | - | NODE_2_length_738414_cov_42_341736_519 or NODE_3_length_709285_cov_42_703173_433 | -
3PEPTabcpp: Tripeptide (LalaDgluMdap) transport via ABC system (periplasm) | L-alanine-D-glutamate-meso-2,6-diaminoheptanedioate [periplasm] + ATP [cytosol] + H2O [cytosol] => L-alanine-D-glutamate-meso-2,6-diaminoheptanedioate [cytosol] + ADP [cytosol] + H+ [cytosol] + Phosphate [cytosol] | several | - | NODE_5_length_437881_cov_41_577754_181 or NODE_5_length_437881_cov_41_577754_182 or NODE_5_length_437881_cov_41_577754_183 or NODE_5_length_437881_cov_41_577754_184 or NODE_8_length_224029_cov_42_417701_132 | -
UM3PL: UDP-N-acetylmuramate:L-alanyl-gamma-D-glutamyl-meso-diaminopimelate ligase | L-alanine-D-glutamate-meso-2,6-diaminoheptanedioate + ATP + UDP-N-acetylmuramate => ADP + H+ + Phosphate + UDP-N-acetylmuramoyl-L-alanyl-D-gamma-glutamyl-meso-2,6-diaminopimelate | cytosol | - | NODE_15_length_83637_cov_43_660544_55 | -
AGMt2pp: GlcNAc-anhMurNAc transport in via proton symport (periplasm) | N-Acetyl-D-glucosamine(anhydrous)N-Acetylmuramic acid [periplasm] + H+ [periplasm] => N-Acetyl-D-glucosamine(anhydrous)N-Acetylmuramic acid [cytosol] + H+ [cytosol] | several | - | NODE_1_length_875225_cov_42_562440_191 | -
AGMH: N-Acetyl-D-glucosamine(anhydrous)N-Acetylmuramyl beta -1,4-N-acetylglucosaminidase | N-Acetyl-D-glucosamine(anhydrous)N-Acetylmuramic acid + H2O => N-Acetyl-D-glucosamine + 1,6-anhydrous-N-Acetylmuramate | cytosol | - | NODE_8_length_224029_cov_42_417701_147 | -
ACGAMK: N-acetylglucosamine kinase | N-Acetyl-D-glucosamine + ATP => N-Acetyl-D-glucosamine 6-phosphate + ADP + H+ | cytosol | 2.7.1.59 | - | -
ANHMK: 1,6-anhydrous-N-Acetylmuramate kinase | 1,6-anhydrous-N-Acetylmuramate + ATP + H2O => N-acetylmuramate 6-phosphate + ADP + H+ | cytosol | - | NODE_2_length_738414_cov_42_341736_3 | -
AGM3Pt2pp: GlcNAc-anhMurNAc tripeptide transport in via proton symport (periplasm) | N-Acetyl-D-glucosamine(anhydrous)N-Acetylmuramyl-tripeptide [periplasm] + H+ [periplasm] => N-Acetyl-D-glucosamine(anhydrous)N-Acetylmuramyl-tripeptide [cytosol] + H+ [cytosol] | several | - | NODE_1_length_875225_cov_42_562440_191 | -
AGM3PA: N-Acetyl-D-glucosamine(anhydrous)N-Acetylmuramyl-tripeptide amidase | N-Acetyl-D-glucosamine(anhydrous)N-Acetylmuramyl-tripeptide + H2O => L-alanine-D-glutamate-meso-2,6-diaminoheptanedioate + N-Acetyl-D-glucosamine(anhydrous)N-Acetylmuramic acid | cytosol | - | NODE_1_length_875225_cov_42_562440_42 | -
AGM3PH: N-Acetyl-D-glucosamine(anhydrous)N-Acetylmuramyl-tripeptide beta -1,4-N-acetylglucosaminidase | N-Acetyl-D-glucosamine(anhydrous)N-Acetylmuramyl-tripeptide + H2O => N-Acetyl-D-glucosamine + 1,6-anhydrous-N-Acetylmuramyl-tripeptide | cytosol | - | NODE_8_length_224029_cov_42_417701_147 | -
AM3PA: Anhydrous-N-Acetylmuramyl-tripeptide amidase | 1,6-anhydrous-N-Acetylmuramyl-tripeptide + H2O => L-alanine-D-glutamate-meso-2,6-diaminoheptanedioate + 1,6-anhydrous-N-Acetylmuramate | cytosol | - | NODE_1_length_875225_cov_42_562440_42 | -
AGM4PApp: N-Acetyl-D-glucosamine(anhydrous)N-Acetylmuramyl-tetrapeptide amidase (periplasm) | N-Acetyl-D-glucosamine(anhydrous)N-Acetylmuramyl-tetrapeptide + H2O => L-alanine-D-glutamate-meso-2,6-diaminoheptanedioate-D-alanine + N-Acetyl-D-glucosamine(anhydrous)N-Acetylmuramic acid | periplasm | - | NODE_2_length_738414_cov_42_341736_519 or NODE_3_length_709285_cov_42_703173_433 | -
4PEPTabcpp: Tetrapeptide (LalaDgluMdapDala) transport via ABC system (periplasm) | L-alanine-D-glutamate-meso-2,6-diaminoheptanedioate-D-alanine [periplasm] + ATP [cytosol] + H2O [cytosol] => L-alanine-D-glutamate-meso-2,6-diaminoheptanedioate-D-alanine [cytosol] + ADP [cytosol] + H+ [cytosol] + Phosphate [cytosol] | several | - | NODE_5_length_437881_cov_41_577754_181 or NODE_5_length_437881_cov_41_577754_182 or NODE_5_length_437881_cov_41_577754_183 or NODE_5_length_437881_cov_41_577754_184 or NODE_8_length_224029_cov_42_417701_132 | -
4PCP: Tetrapeptide L,D-carboxypeptidase | L-alanine-D-glutamate-meso-2,6-diaminoheptanedioate-D-alanine + H2O => L-alanine-D-glutamate-meso-2,6-diaminoheptanedioate + D-Alanine | cytosol | - | NODE_3_length_709285_cov_42_703173_182 | -
UM4PL: UDP-N-acetylmuramate:L-alanyl-gamma-D-glutamyl-meso-diaminopimelate-D-alanine ligase | L-alanine-D-glutamate-meso-2,6-diaminoheptanedioate-D-alanine + ATP + UDP-N-acetylmuramate => ADP + H+ + Phosphate + UDP-N-acetylmuramoyl-L-alanyl-D-gamma-glutamyl-meso-2,6-diaminopimelate-D-alanine | cytosol | - | NODE_15_length_83637_cov_43_660544_55 | -
UM4PCP: UDP-N-acetylmuramoyl-L-alanyl-D-gamma-glutamyl-meso-2,6-diaminopimelate-D-alanine L,D-carboxypeptidase | H2O + UDP-N-acetylmuramoyl-L-alanyl-D-gamma-glutamyl-meso-2,6-diaminopimelate-D-alanine => D-Alanine + UDP-N-acetylmuramoyl-L-alanyl-D-gamma-glutamyl-meso-2,6-diaminopimelate | cytosol | - | NODE_3_length_709285_cov_42_703173_182 | -
AGM4Pt2pp: GlcNAc-anhMurNAc tetrapeptide transport in via proton symport (periplasm) | N-Acetyl-D-glucosamine(anhydrous)N-Acetylmuramyl-tetrapeptide [periplasm] + H+ [periplasm] => N-Acetyl-D-glucosamine(anhydrous)N-Acetylmuramyl-tetrapeptide [cytosol] + H+ [cytosol] | several | - | NODE_1_length_875225_cov_42_562440_191 | -
AGM4PA: N-Acetyl-D-glucosamine(anhydrous)N-Acetylmuramyl-tetrapeptide amidase | N-Acetyl-D-glucosamine(anhydrous)N-Acetylmuramyl-tetrapeptide + H2O => L-alanine-D-glutamate-meso-2,6-diaminoheptanedioate-D-alanine + N-Acetyl-D-glucosamine(anhydrous)N-Acetylmuramic acid | cytosol | - | NODE_1_length_875225_cov_42_562440_42 | -
AGM4PCP: N-Acetyl-D-glucosamine(anhydrous)N-Acetylmuramyl-tetrapeptide L,D-carboxypeptidase | N-Acetyl-D-glucosamine(anhydrous)N-Acetylmuramyl-tetrapeptide + H2O => D-Alanine + N-Acetyl-D-glucosamine(anhydrous)N-Acetylmuramyl-tripeptide | cytosol | - | NODE_3_length_709285_cov_42_703173_182 | -
AGM4PH: N-Acetyl-D-glucosamine(anhydrous)N-Acetylmuramyl-tetrapeptide beta -1,4-N-acetylglucosaminidase | N-Acetyl-D-glucosamine(anhydrous)N-Acetylmuramyl-tetrapeptide + H2O => N-Acetyl-D-glucosamine + 1,6-anhydrous-N-Acetylmuramyl-tetrapeptide | cytosol | - | NODE_8_length_224029_cov_42_417701_147 | -
AM4PA: Anhydrous-N-Acetylmuramyl-tetrapeptide amidase | 1,6-anhydrous-N-Acetylmuramyl-tetrapeptide + H2O => L-alanine-D-glutamate-meso-2,6-diaminoheptanedioate-D-alanine + 1,6-anhydrous-N-Acetylmuramate | cytosol | - | NODE_1_length_875225_cov_42_562440_42 | -
AM4PCP: Anhydrous-N-Acetylmuramyl-tetrapeptide L,D-carboxypeptidase | 1,6-anhydrous-N-Acetylmuramyl-tetrapeptide + H2O => D-Alanine + 1,6-anhydrous-N-Acetylmuramyl-tripeptide | cytosol | - | NODE_3_length_709285_cov_42_703173_182 | -
MDDEP3pp: Murein D,D-endopeptidase (murein5px4p) (periplasm) | H2O + Two disacharide linked murein units, pentapeptide crosslinked tetrapeptide (A2pm->D-ala) (middle of chain) => Two linked disacharide pentapeptide and tetrapeptide murein units (uncrosslinked, middle of chain) | periplasm | - | NODE_1_length_875225_cov_42_562440_741 or NODE_2_length_738414_cov_42_341736_2 or NODE_4_length_586607_cov_42_502454_441 or NODE_5_length_437881_cov_41_577754_346 or NODE_8_length_224029_cov_42_417701_102 | -
MDDEP4pp: Murein D,D-endopeptidase (murein4px4px4p) (periplasm) | H2O + Three disacharide linked murein units (tetrapeptide crosslinked tetrapeptide (A2pm->D-ala) & tetrapeptide corsslinked tetrapeptide (A2pm->D-ala)) (middle of chain) => Three disacharide linked murein units (tetrapeptide crosslinked tetrapeptide (A2pm->D-ala), one uncrosslinked tetrapaptide) (middle of chain) | periplasm | - | NODE_1_length_875225_cov_42_562440_741 or NODE_2_length_738414_cov_42_341736_2 or NODE_4_length_586607_cov_42_502454_441 or NODE_5_length_437881_cov_41_577754_346 or NODE_8_length_224029_cov_42_417701_102 | -
MLTGY4pp: Murein lytic transglycosylase (murein4px4p4p) (periplasm) | Three disacharide linked murein units (tetrapeptide crosslinked tetrapeptide (A2pm->D-ala), one uncrosslinked tetrapaptide) (middle of chain) => N-Acetyl-D-glucosamine(anhydrous)N-Acetylmuramyl-tetrapeptide + Two disacharide linked murein units, tetrapeptide corsslinked tetrapeptide (A2pm->D-ala) (middle of chain) | periplasm | - | NODE_1_length_875225_cov_42_562440_141 or NODE_5_length_437881_cov_41_577754_186 or NODE_5_length_437881_cov_41_577754_258 or NODE_6_length_421835_cov_42_250197_361 or NODE_8_length_224029_cov_42_417701_131 or NODE_8_length_224029_cov_42_417701_184 or NODE_9_length_189331_cov_42_463098_114 | -
MDDEP1pp: Murein D,D-endopeptidase (murein4px4p) (periplasm) | H2O + Two disacharide linked murein units, tetrapeptide corsslinked tetrapeptide (A2pm->D-ala) (middle of chain) => Two linked disacharide tetrapeptide murein units (uncrosslinked, middle of chain) | periplasm | - | NODE_1_length_875225_cov_42_562440_741 or NODE_2_length_738414_cov_42_341736_2 or NODE_4_length_586607_cov_42_502454_441 or NODE_5_length_437881_cov_41_577754_346 or NODE_8_length_224029_cov_42_417701_102 | -
MLTGY1pp: Murein lytic transglycosylase (murein4p4p) (periplasm) | Two linked disacharide tetrapeptide murein units (uncrosslinked, middle of chain) => 2 N-Acetyl-D-glucosamine(anhydrous)N-Acetylmuramyl-tetrapeptide | periplasm | - | NODE_1_length_875225_cov_42_562440_141 or NODE_5_length_437881_cov_41_577754_186 or NODE_5_length_437881_cov_41_577754_258 or NODE_6_length_421835_cov_42_250197_361 or NODE_8_length_224029_cov_42_417701_131 or NODE_8_length_224029_cov_42_417701_184 or NODE_9_length_189331_cov_42_463098_114 | -
MLDEP1pp: Murein L,D-endopeptidase (murein3px3p) (periplasm) | H2O + Two disacharide linked murein units, tripeptide crosslinked tripeptide (A2pm->A2pm) (middle of chain) => Two linked disacharide tripeptide murein units (uncrosslinked, middle of chain) | periplasm | - | NODE_1_length_875225_cov_42_562440_94 or NODE_2_length_738414_cov_42_341736_112 or NODE_2_length_738414_cov_42_341736_192 or NODE_2_length_738414_cov_42_341736_193 or NODE_3_length_709285_cov_42_703173_260 or NODE_8_length_224029_cov_42_417701_174 | -
MLTGY3pp: Murein lytic transglycosylase (murein3p3p) (periplasm) | Two linked disacharide tripeptide murein units (uncrosslinked, middle of chain) => 2 N-Acetyl-D-glucosamine(anhydrous)N-Acetylmuramyl-tripeptide | periplasm | - | NODE_1_length_875225_cov_42_562440_141 or NODE_5_length_437881_cov_41_577754_186 or NODE_5_length_437881_cov_41_577754_258 or NODE_6_length_421835_cov_42_250197_361 or NODE_8_length_224029_cov_42_417701_131 or NODE_8_length_224029_cov_42_417701_184 or NODE_9_length_189331_cov_42_463098_114 | -
MLDEP2pp: Murein L,D-endopeptidase (murein5px3p) (periplasm) | H2O + Two disacharide linked murein units, pentapeptide corsslinked tripeptide (A2pm->A2pm) (middle of chain) => Two linked disacharide pentapeptide and tripeptide murein units (uncrosslinked, middle of chain) | periplasm | - | NODE_1_length_875225_cov_42_562440_94 or NODE_2_length_738414_cov_42_341736_112 or NODE_2_length_738414_cov_42_341736_192 or NODE_2_length_738414_cov_42_341736_193 or NODE_3_length_709285_cov_42_703173_260 or NODE_8_length_224029_cov_42_417701_174 | -